A KEGG organism pathway
Organism: Thermochromatium tepidum (Prokaryotes > Bacteria > other Gammaproteobacteria > Thermochromatium)
Genes are placed on KEGG's reference pathway by orthology. The organism may not use every step.

Reaction sequence 1:
1) Phosphoenolpyruvate + D-Erythrose 4-phosphate => 2-Dehydro-3-deoxy-D-arabino-heptonate 7-phosphate. Phosphoenolpyruvate + D-Erythrose 4-phosphate + H2O <=> 2-Dehydro-3-deoxy-D-arabino-heptonate 7-phosphate + Orthophosphate (R01826, EC 2.5.1.54). Catalysed by 3-deoxy-7-phosphoheptulonate synthase: E6P07_04715.
2) 2-Dehydro-3-deoxy-D-arabino-heptonate 7-phosphate => 3-Dehydroquinate. 2-Dehydro-3-deoxy-D-arabino-heptonate 7-phosphate <=> 3-Dehydroquinate + Orthophosphate (R03083, EC 4.2.3.4). Catalysed by 3-dehydroquinate synthase: aroB (E6P07_12145).
3) 3-Dehydroquinate <=> 3-Dehydroshikimate. 3-Dehydroquinate <=> 3-Dehydroshikimate + H2O (R03084, EC 4.2.1.10). Catalysed by 3-dehydroquinate dehydratase II: aroQ (E6P07_09125).
4) 3-Dehydroshikimate <=> Shikimate. Shikimate + NADP+ <=> 3-Dehydroshikimate + NADPH + H+ (R02413, EC 1.1.1.25). Catalysed by shikimate dehydrogenase: aroE (E6P07_12685).
5) Shikimate => Shikimate 3-phosphate. ATP + Shikimate <=> ADP + Shikimate 3-phosphate (R02412, EC 2.7.1.71). Catalysed by shikimate kinase: aroK (E6P07_12140).
6) Shikimate 3-phosphate <=> 5-O-(1-Carboxyvinyl)-3-phosphoshikimate. Phosphoenolpyruvate + Shikimate 3-phosphate <=> Orthophosphate + 5-O-(1-Carboxyvinyl)-3-phosphoshikimate (R03460, EC 2.5.1.19). Catalysed by 3-phosphoshikimate 1-carboxyvinyltransferase: aroA (E6P07_08635).
7) 5-O-(1-Carboxyvinyl)-3-phosphoshikimate => Chorismate. 5-O-(1-Carboxyvinyl)-3-phosphoshikimate <=> Chorismate + Orthophosphate (R01714, EC 4.2.3.5). Catalysed by chorismate synthase: aroC (E6P07_00925).

Reaction sequence 2:
1) Chorismate => Anthranilate. Chorismate + Ammonia <=> Anthranilate + Pyruvate + H2O (R00985, EC 4.1.3.27). Catalysed by anthranilate synthase component I: E6P07_13030; anthranilate synthase component II: E6P07_02755. Alternatively: Chorismate + L-Glutamine <=> Anthranilate + Pyruvate + L-Glutamate (R00986, EC 4.1.3.27). Catalysed by anthranilate synthase component I: E6P07_13030; anthranilate synthase component II: E6P07_02755.
2) Anthranilate <=> N-(5-Phospho-D-ribosyl)anthranilate. N-(5-Phospho-D-ribosyl)anthranilate + Diphosphate <=> Anthranilate + 5-Phospho-alpha-D-ribose 1-diphosphate (R01073, EC 2.4.2.18). Catalysed by anthranilate phosphoribosyltransferase: trpD (E6P07_02760).
3) N-(5-Phospho-D-ribosyl)anthranilate <=> 1-(2-Carboxyphenylamino)-1-deoxy-D-ribulose 5-phosphate (R03509, EC 5.3.1.24). Catalysed by phosphoribosylanthranilate isomerase: E6P07_06630.
4) 1-(2-Carboxyphenylamino)-1-deoxy-D-ribulose 5-phosphate <=> Indoleglycerol phosphate. 1-(2-Carboxyphenylamino)-1-deoxy-D-ribulose 5-phosphate <=> Indoleglycerol phosphate + CO2 + H2O (R03508, EC 4.1.1.48). Catalysed by indole-3-glycerol phosphate synthase: trpC (E6P07_02765).
5) Indoleglycerol phosphate <=> L-Tryptophan. L-Serine + Indoleglycerol phosphate <=> L-Tryptophan + D-Glyceraldehyde 3-phosphate + H2O (R02722, EC 4.2.1.20). Catalysed by tryptophan synthase alpha chain: E6P07_06620; tryptophan synthase beta chain: trpB (E6P07_06625); tryptophan synthase beta chain: E6P07_08510.

Further reactions:
- Chorismate <=> Prephenate (R01715, EC 5.4.99.5). Catalysed by chorismate mutase / prephenate dehydratase: pheA (E6P07_07680).
- Prephenate => Phenylpyruvate. Prephenate <=> Phenylpyruvate + H2O + CO2 (R01373, EC 4.2.1.51). Catalysed by chorismate mutase / prephenate dehydratase: pheA.
- Phenylpyruvate <=> L-Phenylalanine. L-Phenylalanine + 2-Oxoglutarate <=> Phenylpyruvate + L-Glutamate (R00694, EC 2.6.1.1, 2.6.1.9). Catalysed by aspartate aminotransferase: E6P07_06460; histidinol-phosphate aminotransferase: E6P07_10655, E6P07_07675.
- 3-(4-Hydroxyphenyl)pyruvate <=> L-Tyrosine. L-Tyrosine + 2-Oxoglutarate <=> 3-(4-Hydroxyphenyl)pyruvate + L-Glutamate (R00734, EC 2.6.1.1, 2.6.1.9). Catalysed by aspartate aminotransferase: E6P07_06460; histidinol-phosphate aminotransferase: E6P07_10655, E6P07_07675.
- L-Arogenate => L-Phenylalanine. L-Arogenate <=> L-Phenylalanine + H2O + CO2 (R00691, EC 4.2.1.51). Catalysed by chorismate mutase / prephenate dehydratase: pheA.
- Indoleglycerol phosphate <=> Indole. Indoleglycerol phosphate <=> Indole + D-Glyceraldehyde 3-phosphate (R02340, EC 4.2.1.20). Catalysed by tryptophan synthase alpha chain: E6P07_06620; tryptophan synthase beta chain: trpB; tryptophan synthase beta chain: E6P07_08510.
- Indole => L-Tryptophan. L-Serine + Indole <=> L-Tryptophan + H2O (R00674, EC 4.2.1.20). Catalysed by tryptophan synthase alpha chain: E6P07_06620; tryptophan synthase beta chain: trpB; tryptophan synthase beta chain: E6P07_08510.

Name of this pathway: Phenylalanine, tyrosine and tryptophan biosynthesis - Thermochromatium tepidum
KEGG pathway ttp00400
Class: Metabolism > Amino acid metabolism

Modules complete in this genome:
- Shikimate pathway, phosphoenolpyruvate + erythrose-4P => chorismate (M00022)
- Tryptophan biosynthesis, chorismate => tryptophan (M00023)
